Organism: Glycine max
Source: MapMan bin assignment (PLAZA 5.0)

Genes assigned to this bin (2):
- LOC100780786 (multisubstrate pseudouridine synthase 7)
- LOC100795469 (multisubstrate pseudouridine synthase 7)

MapMan bin: RNA processing > RNA modification > pseudouridylation > tRNA pseudouridine synthase (TruD)
Identifier: 16.5.3.3
Parent bin: RNA processing > RNA modification > pseudouridylation
